Organism: Mycolicibacterium vulneris. Proteins placed by automatic annotation (unreviewed entries).

Sub-pathway: succinyl-CoA from 2-oxoglutarate (dehydrogenase route)
Step 1 of 1: dihydrolipoyllysine-residue succinyltransferase (EC 2.3.1.61); oxoglutarate dehydrogenase (succinyl-transferring) (EC 1.2.4.2); 2-oxoglutarate decarboxylase (EC 4.1.1.71); 2-hydroxy-3-oxoadipate synthase (EC 2.2.1.5). Genes: B8W69_27720 (A0A1X2KJH4)
  N(6)-[(R)-dihydrolipoyl]-L-lysyl-[protein] + succinyl-CoA = N(6)-[(R)-S(8)-succinyldihydrolipoyl]-L-lysyl-[protein] + CoA [RHEA:15213]
  N(6)-[(R)-lipoyl]-L-lysyl-[protein] + 2-oxoglutarate + H(+) = N(6)-[(R)-S(8)-succinyldihydrolipoyl]-L-lysyl-[protein] + CO2 [RHEA:12188]
  2-oxoglutarate + H(+) = succinate semialdehyde + CO2 [RHEA:10524]
  glyoxylate + 2-oxoglutarate + H(+) = 2-hydroxy-3-oxoadipate + CO2 [RHEA:14341]

Sub-pathway: succinate from succinyl-CoA (ligase route)
Step 1 of 1: succinate--CoA ligase (ADP-forming) (EC 6.2.1.5); succinate--CoA ligase (GDP-forming) (EC 6.2.1.4). Genes: sucD (B8W69_10470, A0A1X2L446), sucC (B8W69_10465, A0A1X2L464)
  succinate + ATP + CoA = succinyl-CoA + ADP + phosphate [RHEA:17661]
  GTP + succinate + CoA = succinyl-CoA + GDP + phosphate [RHEA:22120]

Sub-pathway: fumarate from succinate (eukaryal route)
Step 1 of 1: succinate dehydrogenase (EC 1.3.5.1). Genes: B8W69_13165 (A0A1X2L0U0)
  a quinone + succinate = fumarate + a quinol [RHEA:40523]

Sub-pathway: (S)-malate from fumarate
Step 1 of 1: fumarate hydratase (EC 4.2.1.2). Genes: aspA (B8W69_22315, A0A1X2KRS2)
  (S)-malate = fumarate + H2O [RHEA:12460]

Sub-pathway: oxaloacetate from (S)-malate (quinone route)
Step 1 of 1: malate dehydrogenase (quinone) (EC 1.1.5.4). Genes: mqo (B8W69_24295, A0A1X2KNZ8)
  (S)-malate + a quinone = a quinol + oxaloacetate [RHEA:46012]

Sub-pathway: isocitrate from oxaloacetate
Step 1 of 2: citrate synthase (unknown stereospecificity) (EC 2.3.3.16); citrate (Si)-synthase (EC 2.3.3.1). Genes: B8W69_16455 (A0A1X2KXF2), B8W69_11970 (A0A1X2L3C1)
  oxaloacetate + acetyl-CoA + H2O = citrate + CoA + H(+) [RHEA:16845]
Step 2 of 2: aconitate hydratase (EC 4.2.1.3); 2-methylisocitrate dehydratase (EC 4.2.1.99). Genes: acnA (B8W69_08570, A0A1X2L6V9)
  citrate = D-threo-isocitrate [RHEA:10336]
  (2S,3R)-3-hydroxybutane-1,2,3-tricarboxylate = 2-methyl-cis-aconitate + H2O [RHEA:17941]

Not placed at a step:
Other members. Genes: B8W69_11980 (A0A1X2L3C2)

Pathway: tricarboxylic acid cycle (carbohydrate metabolism) in Mycolicibacterium vulneris.
